One subsystem of Path2Models BMID000000140964, a genome-scale metabolic model of Vitis vinifera: 31 reactions and 46 genes.
The model assigns no subsystems; reactions are grouped by the KEGG pathway of their KEGG reaction, so a group may be only a fragment of its pathway. Arrows are two-way because the pipeline did not curate directions.

1. L-tyrosine:2-oxoglutarate aminotransferase, EC 2.6.1.1, 2.6.1.5, 2.6.1.57, 2.6.1.9
   2-oxoglutarate + L-tyrosine zwitterion <=> 3-(4-hydroxyphenyl)pyruvate + L-glutamate  (intracellular)
   Genes: LOC100241782 or LOC100242005 or LOC100247148 or LOC100253895 or LOC100259032 or LOC100242364 or LOC100243028 or LOC100245826 or LOC100254127 or LOC100256163 or LOC100268005 or LOC100255576
   KEGG R00734

2. L-Tyrosine:oxygen oxidoreductase (deaminating), EC 1.4.3.2
   H(+) + H2O + dioxygen + L-tyrosine zwitterion <=> H(+) + NH4(+) + 3-(4-hydroxyphenyl)pyruvate + hydrogen peroxide  (intracellular)
   Genes: LOC100241782 or LOC100242005 or LOC100242364 or LOC100243028 or LOC100247148 or LOC100253895 or LOC100254127 or LOC100255576 or LOC100256163 or LOC100259032 or LOC100268005
   KEGG R00729

3. L-tyrosine:pyruvate aminotransferase, EC 2.6.1.58
   pyruvate + L-tyrosine zwitterion <=> 3-(4-hydroxyphenyl)pyruvate + L-alanine zwitterion  (intracellular)
   Genes: LOC100241782 or LOC100242005 or LOC100242364 or LOC100243028 or LOC100247148 or LOC100253895 or LOC100254127 or LOC100255576 or LOC100256163 or LOC100259032 or LOC100268005
   KEGG R09254

4. L-phenylalanine:pyruvate aminotransferase, EC 2.6.1.58
   pyruvate + L-phenylalanine <=> keto-phenylpyruvate + L-alanine zwitterion  (intracellular)
   Genes: LOC100241782 or LOC100242005 or LOC100242364 or LOC100243028 or LOC100247148 or LOC100253895 or LOC100254127 or LOC100255576 or LOC100256163 or LOC100259032 or LOC100268005
   KEGG R00692

5. L-Phenylalanine:2-oxoglutarate aminotransferase, EC 2.6.1.1, 2.6.1.24, 2.6.1.42, 2.6.1.5, 2.6.1.57, 2.6.1.58, 2.6.1.60, 2.6.1.7, 2.6.1.9
   2-oxoglutarate + L-phenylalanine <=> keto-phenylpyruvate + L-glutamate  (intracellular)
   Genes: LOC100255576 or LOC100241782 or LOC100242005 or LOC100247148 or LOC100253895 or LOC100259032 or LOC100242364 or LOC100243028 or LOC100245826 or LOC100254127 or LOC100256163 or LOC100268005
   KEGG R00694

6. Chorismate pyruvate-lyase (amino-accepting), EC 4.1.3.27
   H(+) + anthranilate + pyruvate + L-glutamate <=> chorismate(2-) + L-glutamine zwitterion  (intracellular)
   Genes: LOC100255399 or LOC100257728 or LOC100262156
   KEGG R00986

7. 5-O-(1-Carboxyvinyl)-3-phosphoshikimate phosphate-lyase (chorismate-forming), EC 4.2.3.5
   chorismate(2-) + phosphate <=> 5-O-(1-carboxylatovinyl)-3-phosphonatoshikimate  (intracellular)
   Genes: LOC100241015 or LOC100245054
   KEGG R01714

8. Phosphoenolpyruvate:3-phosphoshikimate 5-O-(1-carboxyvinyl)-transferase, EC 2.5.1.19
   3-phosphoshikimate + phosphoenolpyruvate <=> 5-O-(1-carboxylatovinyl)-3-phosphonatoshikimate + phosphate  (intracellular)
   Genes: LOC100232912
   KEGG R03460

9. chorismate pyruvate-lyase (amino-accepting; anthranilate-forming), EC 4.1.3.27
   H(+) + anthranilate + H2O + pyruvate <=> NH4(+) + chorismate(2-)  (intracellular)
   Genes: LOC100255399 or LOC100257728 or LOC100262156
   KEGG R00985

10. Chorismate pyruvatemutase, EC 5.4.99.5
   chorismate(2-) <=> prephenate  (intracellular)
   Genes: LOC100261098 or LOC100263367 or LOC100266283
   KEGG R01715

11. prephenate hydro-lyase (decarboxylating; phenylpyruvate-forming), EC 1.3.1.12, 4.2.1.51, 4.2.1.91
   H(+) + prephenate <=> CO(2) + H2O + keto-phenylpyruvate  (intracellular)
   Genes: LOC100245060 or LOC100245164 or LOC100265426 or LOC100267022
   KEGG R01373

12. 1-(2-Carboxyphenylamino)-1-deoxy-D-ribulose-5-phosphate carboxy-lyase(cyclizing), EC 4.1.1.48
   H(+) + 1-(2-carboxylatophenylamino)-1-deoxy-D-ribulose 5-phosphate(3-) <=> CO(2) + H2O + (1S,2R)-1-C-(indol-3-yl)glycerol 3-phosphate(2-)  (intracellular)
   Genes: LOC100251045
   KEGG R03508

13. L-serine hydro-lyase [adding 1-C-(indol-3-yl)glycerol 3-phosphate; L-tryptophan and glyceraldehyde-3-phosphate-forming], EC 4.2.1.20
   H2O + D-glyceraldehyde 3-phosphate + L-tryptophan zwitterion <=> L-serine + (1S,2R)-1-C-(indol-3-yl)glycerol 3-phosphate(2-)  (intracellular)
   Genes: LOC100250414 or LOC100252844 or LOC100261704 or LOC100264166
   KEGG R02722

14. (1S,2R)-1-C-(indol-3-yl)glycerol 3-phosphate D-glyceraldehyde-3-phosphate-lyase, EC 4.1.2.8, 4.2.1.20
   indole + D-glyceraldehyde 3-phosphate <=> (1S,2R)-1-C-(indol-3-yl)glycerol 3-phosphate(2-)  (intracellular)
   Genes: LOC100252844
   KEGG R02340

15. L-serine hydro-lyase (adding indole; L-tryptophan-forming), EC 4.2.1.122, 4.2.1.20
   H2O + L-tryptophan zwitterion <=> indole + L-serine  (intracellular)
   Genes: LOC100250414 or LOC100261704 or LOC100264166 or LOC100252844
   KEGG R00674

16. L-arogenate hydro-lyase (decarboxylating; L-phenylalanine-forming), EC 4.2.1.51, 4.2.1.91
   H(+) + L-arogenate(1-) <=> CO(2) + H2O + L-phenylalanine  (intracellular)
   Genes: LOC100245060 or LOC100245164 or LOC100265426 or LOC100267022
   KEGG R00691

17. L-arogenate:NADP+ oxidoreductase, EC 1.3.1.43, 1.3.1.78, 1.3.1.79
   CO(2) + NADPH + L-tyrosine zwitterion <=> NADP(+) + L-arogenate(1-)  (intracellular)
   Genes: LOC100241212 or LOC100251480
   KEGG R00733

18. L-arogenate:2-oxoglutarate aminotransferase, EC 2.6.1.57, 2.6.1.78
   oxaloacetate + L-arogenate(1-) <=> L-aspartate(1-) + prephenate  (intracellular)
   Genes: LOC100245826
   KEGG R01731

19. L-arogenate:2-oxoglutarate aminotransferase, EC 2.6.1.79
   2-oxoglutarate + L-arogenate(1-) <=> prephenate + L-glutamate  (intracellular)
   Genes: LOC100245826
   KEGG R07276

20. L-arogenate:NAD+ oxidoreductase, EC 1.3.1.43, 1.3.1.79
   NADH(2-) + CO(2) + L-tyrosine zwitterion <=> L-arogenate(1-) + NAD(+)  (intracellular)
   Genes: LOC100241212 or LOC100251480
   KEGG R00732

21. L-phenylalanine:NAD+ oxidoreductase (deaminating), EC 1.4.1.20, 1.4.1.9
   H2O + NAD(+) + L-phenylalanine <=> H(+) + NADH(2-) + NH4(+) + keto-phenylpyruvate  (intracellular)
   Genes: LOC100241782 or LOC100242005 or LOC100242364 or LOC100243028 or LOC100247148 or LOC100253895 or LOC100254127 or LOC100255576 or LOC100256163 or LOC100259032 or LOC100268005
   KEGG R00688

22. shikimate:NAD+ 3-oxidoreductase, EC 1.1.1.-, 1.1.1.25, 1.1.1.282
   H(+) + NADH(2-) + 3-Dehydroshikimate <=> shikimate + NAD(+)  (intracellular)
   Genes: LOC100242676 or LOC100243536 or LOC100248678 or LOC100253776
   KEGG R06847

23. ATP:shikimate 3-phosphotransferase, EC 2.7.1.71
   H(+) + 3-phosphoshikimate + ADP <=> ATP + shikimate  (intracellular)
   Genes: LOC100244261 or LOC100262762 or LOC100266919
   KEGG R02412

24. Shikimate:NADP+ 3-oxidoreductase, EC 1.1.1.25, 1.1.1.282
   H(+) + NADPH + 3-Dehydroshikimate <=> NADP(+) + shikimate  (intracellular)
   Genes: LOC100242676 or LOC100243536 or LOC100248678 or LOC100253776
   KEGG R02413

25. Shikimate:pyrroloquinoline-quinone 3-oxidoreductase, EC 1.1.5.8, 1.1.99.25
   3-Dehydroshikimate + pyrroloquinoline quinol(3-) <=> pyrroloquinoline quinone + shikimate  (intracellular)
   Genes: LOC100242676 or LOC100243536 or LOC100248678 or LOC100253776
   KEGG R02415

26. L-Phenylalanine:oxygen oxidoreductase (deaminating), EC 1.4.3.2
   H2O + dioxygen + L-phenylalanine <=> NH4(+) + keto-phenylpyruvate + hydrogen peroxide  (intracellular)
   Genes: LOC100241782 or LOC100242005 or LOC100242364 or LOC100243028 or LOC100247148 or LOC100253895 or LOC100254127 or LOC100255576 or LOC100256163 or LOC100259032 or LOC100268005
   KEGG R00689

27. Phosphoenolpyruvate:D-erythrose-4-phosphate C-(1-carboxyvinyl)transferase (phosphate hydrolysing, 2-carboxy-2-oxoethyl-forming), EC 2.5.1.54, 4.1.2.15
   H2O + D-erythrose 4-phosphate(2-) + phosphoenolpyruvate <=> 7-phospho-2-dehydro-3-deoxy-D-arabino-heptonate + phosphate  (intracellular)
   Genes: LOC100233115 or LOC100251487 or LOC100258475
   KEGG R01826

28. 2-Dehydro-3-deoxy-D-arabino-heptonate 7-phosphate phosphate-lyase (cyclyzing), EC 4.2.3.4, 4.6.1.3
   (-)-3-dehydroquinate + phosphate <=> 7-phospho-2-dehydro-3-deoxy-D-arabino-heptonate  (intracellular)
   Genes: LOC100266137
   KEGG R03083

29. N-(5-Phospho-D-ribosyl)anthranilate:pyrophosphate phosphoribosyl-transferase, EC 2.4.2.18
   anthranilate + 5-phosphoribosyl diphosphate <=> diphosphate(3-) + N-(5-phosphonato-beta-D-ribosyl)anthranilate  (intracellular)
   Genes: LOC100252445 or LOC100255305
   KEGG R01073

30. N-(5-Phospho-beta-D-ribosyl)anthranilate ketol-isomerase, EC 5.3.1.24
   N-(5-phosphonato-beta-D-ribosyl)anthranilate <=> 1-(2-carboxylatophenylamino)-1-deoxy-D-ribulose 5-phosphate(3-)  (intracellular)
   Genes: LOC100255311
   KEGG R03509

31. 3-Dehydroquinate hydro-lyase, EC 4.2.1.10
   H2O + 3-Dehydroshikimate <=> (-)-3-dehydroquinate  (intracellular)
   Genes: LOC100242676 or LOC100243536 or LOC100248678 or LOC100253776
   KEGG R03084

Subsystem: Phenylalanine, tyrosine and tryptophan biosynthesis